Organism: Mus musculus (translated from human by orthology)

Regulation collected from pathway and interaction resources:
1. Gsk3b (Glycogen synthase kinase-3 beta) inhibits (majority of sources) or activates [this gene product] [BEL-Large-Corpus, BioGRID, Cui2007, HINT, HPRD, HPRD-phos, InnateDB, IntAct, KEGG, KEGG-MEDICUS, NCI-PID, NetworKIN, PhosphoNetworks, PhosphoPoint, PhosphoSite, REACH, RLIMS-P, SIGNOR, SPIKE, Sparser, Wang, iPTMnet, phosphoELM; PMID 15542598, 10090741, 12048243, 12387894, 14612456, 16365045, 16446437, 16519507, 16519508, 17045592, 17078951, 17512525, 18467332, 19014373, 19527721, 21985244, 31640277, 9546672, 9614189, 9735171, 9771888, 11181841, 11311121, 12226093, 12387897, 12435421, 1330687, 17287340, 18510355, 19413330, 19415658, 19562805, 19651622, 20068231, 7566346, 9199504, 9353289, 9565682, 9832145, 15073173, 15522877, 24165324, 11104762, 1181841, 12714590, 15302935, 17570479, 2387894, 7706316, 8999860, 10601262, 10737616, 14690523, 16420965, 16452634, 17047304, 18627032, 19616957, 20049527, 20308788, 20679343, 21215781, 21671254, 21865886, 22278060, 22690349, 23036273, 23333093, 24268883, 24646911, 24704314, 25192600, 25219467, 25352339, 25641096, 25815351, 27073700, 27078700, 27349344, 27857758, 27965573, 28379300, 28386764, 28734998, 28835279, 29191219, 29298849, 29381861, 29408874, 29570615, 29704550, 29725295, 30890929, 32019113, 32046944, 32714591, 33895139, 33967735, 9716264, 21443865, 16568235]
2. Cdk5 (Cyclin-dependent kinase 5) inhibits (majority of sources) or activates [this gene product] [CA1, Cui2007, HINT, HPRD, HPRD-phos, KEGG, KEGG-MEDICUS, PhosphoPoint, PhosphoSite, REACH, SIGNOR, SPIKE, Sparser, Wang, iPTMnet, phosphoELM; PMID 7592534, 8282104, 11943163, 12387894, 16262633, 16519508, 17045592, 17078951, 19527721, 9353289, 9614189, 9735171, 11104762, 11181841, 12226093, 12435421, 1330687, 17287340, 18510355, 19413330, 19415658, 19562805, 19651622, 20068231, 7566346, 9199504, 9546672, 9565682, 9771888, 9832145, 1181841, 11311121, 15302935, 2387894, 11086171, 12071639, 15843619, 16697218, 20508838, 21215781, 21671254, 21848865, 21945393, 22761989, 24268883, 24367683, 24646911, 26944284, 27641626, 28785087, 31065832, 31698798, 33809910, 34814918, 16568235]
3. Nuak1 (NUAK family SNF1-like kinase 1) activates [this gene product] [PhosphoSite, REACH, SIGNOR, Sparser; PMID 10620503, 12484777, 14517247, 15190058, 15576491, 15652175, 15664690, 16257959, 16386371, 16464956, 16687396, 17045592, 17482548, 17971449, 18424437, 19659459, 20067632, 20159774, 20394726, 20466736, 20663882, 21367866, 21828286, 22033876, 23001711, 24033439, 24312574, 24618580, 24757378, 27720485, 33710538, 33829789, 33967735, 33980574, 34505007, 34870001, 34936879, 7706316, 8858002, 8999860, 9108484, 9735171, 9801171, 28711868, 30327473, 32701572]
4. Mapk1 (Mitogen-activated protein kinase 1) activates (majority of sources) or inhibits [this gene product] [CA1, Cui2007, HPRD, HPRD-phos, KEGG, PhosphoPoint, PhosphoSite, REACH, SIGNOR, Sparser, Wang, iPTMnet, phosphoELM; PMID 7488031, 8166686, 11181841, 12226093, 12387894, 1330687, 18510355, 19413330, 19415658, 7566346, 9199504, 9565682, 9771888, 9832145, 10737616, 15302935, 12414518, 12765608, 12766916, 12801934, 15324364, 15542598, 15883264, 16115884, 16165272, 18055457, 18315566, 21731772, 24116116, 24301651, 25573097, 29298849, 29760653, 31065832, 31178717, 33952699, 33961674, 34480088, 34493616, 34536819, 34854540, 9716264, 28066266, 30884818, 9614189]
5. Dyrk1a (Dual specificity tyrosine-phosphorylation-regulated kinase 1A) inhibits [this gene product] [BioGRID, CA1, Cui2007, HINT, HPRD, PhosphoSite, REACH, RLIMS-P, SIGNOR, Sparser, Wang, iPTMnet, phosphoELM; PMID 11311121, 17906291, 10818091, 11034902, 11943712, 12226093, 12533609, 14761950, 16095576, 16478768, 18258852, 18922798, 21327254, 25355317, 26161867, 26692334, 27641626, 28814543, 29950669, 30556160, 32437347, 33730588, 34314701, 8930358, 16242644, 18696092, 19995442, 21156028, 21215781, 21573099, 21843906, 24021800, 24312003, 25730262, 27483355, 28386764, 28775333, 28779511, 28807816, 30332805, 32029743]
6. Fyn (Tyrosine-protein kinase Fyn) inhibits [this gene product] [BioGRID, DOMINO, HINT, HPRD, IntAct, LMPID, Lit-BM-17, PhosphoPoint, PhosphoSite, REACH, RLIMS-P, SIGNOR, Sparser, iPTMnet; PMID 28526038, 31201283, 11826099, 15356202, 16115884, 21269457, 21692989, 25156556, 31698056, 38218365, 9763511, 16014719, 14999081, 28251926, 20110615, 20609109, 20812151, 21741124, 21794954, 22121920, 22482453, 22783199, 24646911, 24860422, 25963821, 27693185, 28033507, 29036830, 30800052, 31524157, 32116515, 32231518, 32456185, 32665013, 32751526, 33363455, 33488497, 34239348]
7. Prkaca (cAMP-dependent protein kinase catalytic subunit alpha) inhibits (majority of sources) or activates [this gene product] [CA1, Cui2007, HINT, HPRD, HPRD-phos, PhosphoPoint, PhosphoSite, REACH, SIGNOR, Wang, iPTMnet, phosphoELM; PMID 1730702, 6412713, 10090741, 10840038, 12435421, 17045592, 19014373, 21127069, 23962722, 9546672, 9771888, 11104762, 11181841, 12226093, 12387894, 17287340, 19413330, 19562805, 19651622, 20068231, 7566346, 9199504, 9353289, 9565682, 9735171, 9832145, 10737616, 11311121, 2387894, 7706316, 8999860, 9614189, 16000144, 16923168, 8163474, 21215781, 26840030]
8. Mapk12 (Mitogen-activated protein kinase 12) inhibits (majority of sources) or activates [this gene product] [HPRD, HPRD-phos, NCI-PID, PhosphoPoint, PhosphoSite, SIGNOR, Sparser, Wang, iPTMnet, phosphoELM; PMID 11104762, 11181841, 12226093, 12387894, 12435421, 1330687, 17078951, 17287340, 18510355, 19413330, 19415658, 19562805, 19651622, 20068231, 7566346, 9199504, 9353289, 9546672, 9565682, 9735171, 9771888, 9832145, 15302935, 30408169, 30618585, 33013322, 9202310]
9. Mapk8 activates [this gene product] [Cui2007, HINT, HPRD, PhosphoSite, Wang, iPTMnet, phosphoELM; PMID 15228592, 9199504, 12614922, 15136685, 15312816, 15994305, 17270732, 17314187, 17761554, 28758999, 33557920, 33762974, 33842885, 34342183, 34385305, 34875213, 34928318, 8506352]
10. Pkn1 (Serine/threonine-protein kinase N1) inhibits [this gene product] [HPRD, HPRD-phos, PhosphoPoint, PhosphoSite, REACH, SIGNOR, Sparser, iPTMnet, phosphoELM; PMID 11104762, 11181841, 12226093, 12387894, 12435421, 19413330, 19562805, 9199504, 9546672, 9565682, 9771888, 9832145, 12714590, 8999860, 9614189, 19857203]
11. App (Amyloid-beta precursor protein) acts on [this gene product] [HINT, IntAct, REACH, Sparser; PMID 11943163, 16446437, 32814053, 18978948, 19520166, 19781645, 23020770, 23430246, 24188406, 26118757, 27023670, 28750690, 28790888, 30123109, 32046944]
12. Mark2 inhibits [this gene product] [BioGRID, HPRD, IntAct, Lit-BM-17, NCI-PID, PhosphoSite, REACH, SIGNOR, SPIKE, Sparser, Wang, iPTMnet, phosphoELM; PMID 23001711, 23666762, 24251416, 17573348, 20067632, 21629754, 22952452, 24860424, 28066266, 30287790, 7706316, 10090741, 9108484]
13. Camk2a (Calcium/calmodulin-dependent protein kinase type II subunit alpha) inhibits (majority of sources) or activates [this gene product] [HINT, HPRD, KEGG, PhosphoPoint, PhosphoSite, SIGNOR, Wang, iPTMnet, phosphoELM; PMID 17045592, 17512525, 10090741, 10737616, 12387894, 12435421, 7706316, 8999860, 9735171, 9771888, 9832145, 15621017]
14. Gsk3a (Glycogen synthase kinase-3 alpha) inhibits [this gene product] [BioGRID, CA1, Cui2007, HINT, HPRD, PhosphoPoint, PhosphoSite, REACH, SIGNOR, Sparser, Wang, iPTMnet, phosphoELM; PMID 7931292, 11007782, 8228990, 8799840, 9689133, 16446437, 17045592, 7706316, 18627032, 33339170, 9771888, 7566348]
15. Abl1 (Tyrosine-protein kinase ABL1) acts on [this gene product] [HINT, HPRD, HPRD-phos, PhosphoPoint, PhosphoSite, REACH, SPIKE, Sparser, iPTMnet; PMID 16014719, 18070606, 19363261, 19604333, 19700222, 21368377, 21769920, 22673542, 29103051, 32341125, 20841568]
16. Pdpk1 (3-phosphoinositide-dependent protein kinase 1) acts on [this gene product] [dbPTM; PMID 14761950, 15822905, 16443603, 16923168, 17287340, 18220336, 18599021, 19413330, 19451179, 19690332, 21327254]
17. Phkg1 (Phosphorylase b kinase gamma catalytic chain, skeletal muscle/heart isoform) inhibits [this gene product] [HPRD, HPRD-phos, PhosphoPoint, PhosphoSite, SIGNOR, iPTMnet, phosphoELM; PMID 19651622, 20068231, 8999860, 10090741, 10737616, 12387894, 7706316, 9735171, 9771888, 9832145, 11104762]
18. Prkcd (Protein kinase C delta type) acts on [this gene product] [HPRD, PhosphoPoint, PhosphoSite, iPTMnet, phosphoELM; PMID 10090741, 10737616, 12387894, 12435421, 7706316, 8999860, 9735171, 9771888, 9832145]
19. Lrrk2 (Leucine-rich repeat serine/threonine-protein kinase 2) inhibits [this gene product] [BioGRID, HINT, IntAct, PhosphoSite, REACH, SIGNOR, Sparser, iPTMnet; PMID 24113872, 22303461, 26268594, 22924508, 24165324, 25977830, 26123245, 28443359]
20. Rps6ka3 (Ribosomal protein S6 kinase alpha-3) acts on [this gene product] [HPRD, NetworKIN, PhosphoPoint, PhosphoSite, iPTMnet, phosphoELM; PMID 11181841, 11311121, 12387894, 9353289, 9546672, 9832145, 17570479, 2387894]
21. Syk (Tyrosine-protein kinase SYK) inhibits [this gene product] [PhosphoSite, REACH, SIGNOR, Sparser, iPTMnet; PMID 18070606, 20110615, 22482453, 28877763, 30364309, 30538427, 33488497]
22. Ttbk1 (Tau-tubulin kinase 1) inhibits [this gene product] [HPRD, PhosphoSite, REACH, SIGNOR, Sparser, dbPTM, iPTMnet, phosphoELM; PMID 16923168, 24808823, 32019603, 32255788, 16443603, 19413330, 19451179]
23. Ywhaz (14-3-3 protein zeta/delta) acts on [this gene product] [BioGRID, DOMINO, HINT, HPRD, IntAct, Lit-BM-17, REACH, SPIKE; PMID 19138662, 19647741, 10840038, 17317006, 23962087, 15650334, 24367683]
24. Ppp2ca (Serine/threonine-protein phosphatase 2A catalytic subunit alpha isoform) acts on [this gene product] [DEPOD, HINT, HPRD, HPRD-phos; PMID 10464280, 12435421, 1330687, 16262633, 8982166, 7616230]
25. Ppp2cb (Serine/threonine-protein phosphatase 2A catalytic subunit beta isoform) acts on [this gene product] [DEPOD, HINT, HPRD, HPRD-phos; PMID 10464280, 12435421, 1330687, 16262633, 8982166, 7616230]
26. Apoe (Apolipoprotein E) activates [this gene product] [BioGRID, HINT, HPRD, HPRD-phos, SIGNOR, Wang; PMID 7566652, 8620924, 26402096, 9512010, 9147408]
27. Cdk1 (Cyclin-dependent kinase 1) acts on [this gene product] [BioGRID, HINT, HPRD, NetworKIN, PhosphoPoint, PhosphoSite, REACH, Sparser, iPTMnet, phosphoELM; PMID 1323485, 9614189, 17570479, 11086171, 22464332]
28. Csnk1d (Casein kinase I isoform delta) inhibits [this gene product] [HINT, HPRD, NetworKIN, PhosphoSite, SIGNOR, iPTMnet, phosphoELM; PMID 14761950, 16618118, 17101137, 19014373, 17570479]
29. Pin1 (Peptidyl-prolyl cis-trans isomerase NIMA-interacting 1) activates [this gene product] [BioGRID, ELM, HINT, HPRD, LMPID, SPIKE; PMID 10391244, 11313338, 22235112, 11090625, 16713569]
30. Pin1rt1 activates [this gene product] [BioGRID, ELM, HINT, HPRD, LMPID, SPIKE; PMID 10391244, 11313338, 22235112, 11090625, 16713569]
31. Ppp5c (Serine/threonine-protein phosphatase 5) inhibits [this gene product] [BioGRID, CA1, Cui2007, DEPOD, HINT, HPRD, HPRD-phos, Wang; PMID 15546861, 14690518, 12435421, 16262633, 1330687]
32. Sgk1 (Serine/threonine-protein kinase Sgk1) inhibits [this gene product] [HINT, HPRD, NetworKIN, PhosphoSite, REACH, RLIMS-P, SIGNOR, Sparser, dbPTM, iPTMnet, phosphoELM; PMID 15650334, 16982696, 17512525, 17570479, 31548435]
33. Snca (Alpha-synuclein) acts on [this gene product] [BioGRID, HINT, HPRD, IntAct, SPIKE; PMID 15904919, 17408955, 32291284, 10464279, 21985244]
34. Src (Proto-oncogene tyrosine-protein kinase Src) acts on [this gene product] [DOMINO, HINT, Lit-BM-17, PhosphoSite, REACH, Sparser, iPTMnet; PMID 16115884, 9763511, 17047312, 20609109, 22482453]
35. Brsk1 (Serine/threonine-protein kinase BRSK1) inhibits [this gene product] [NCI-PID, REACH, Sparser, Wang, iPTMnet; PMID 15705853, 17482548, 23583109, 27768972]
36. Brsk2 (Serine/threonine-protein kinase BRSK2) inhibits [this gene product] [NCI-PID, REACH, Sparser, Wang, iPTMnet; PMID 15705853, 17482548, 23583109, 27768972]
37. Casp3 (Caspase-3) activates [this gene product] [BioGRID, HINT, HPRD, KEGG; PMID 16606369, 22535953, 12888622, 11162250]
38. Chek2 (Serine/threonine-protein kinase Chk2) inhibits [this gene product] [HPRD, PhosphoSite, REACH, SIGNOR, Sparser, iPTMnet, phosphoELM; PMID 20159774, 20466736, 21215781, 23550703]
39. Hdac6 (Protein deacetylase HDAC6) acts on [this gene product] [HINT, REACH; PMID 18636984, 23962722, 33139698, 33237772]
40. Mapk13 (Mitogen-activated protein kinase 13) inhibits (majority of sources) or activates [this gene product] [HINT, HPRD, NCI-PID, NetworKIN, PhosphoSite, SIGNOR, Wang, iPTMnet, phosphoELM; PMID 15632108, 9199504, 17570479, 9202310]
41. Mapk3 (Mitogen-activated protein kinase 3) inhibits (majority of sources) or activates [this gene product] [HINT, HPRD, PhosphoSite, SIGNOR, Wang, iPTMnet, phosphoELM; PMID 10090741, 9614189, 19046355, 34588692]
42. Mark4 (MAP/microtubule affinity-regulating kinase 4) inhibits [this gene product] [BioGRID, HINT, HPRD, Lit-BM-17, PhosphoPoint, REACH, SIGNOR, Sparser; PMID 27708431, 14594945, 23666762, 21204788]
43. Cdk2 (Cyclin-dependent kinase 2) acts on [this gene product] [HINT, HPRD, NetworKIN, PhosphoSite, phosphoELM; PMID 19014373, 35760815, 17570479]
44. Ppp3ca (Protein phosphatase 3 catalytic subunit alpha) inhibits [this gene product] [DEPOD, Wang; PMID 15959850, 16262633, 9660947]
45. Ppp3cb (Serine/threonine-protein phosphatase 2B catalytic subunit beta isoform) acts on [this gene product] [DEPOD; PMID 15959850, 16262633, 9660947]
46. Ppp3cc acts on [this gene product] [DEPOD; PMID 15959850, 16262633, 9660947]
47. Ppp3r1 (Calcineurin subunit B type 1) inhibits [this gene product] [CA1; PMID 12064514, 2987415, 8720139]
48. Prkaa1 (5'-AMP-activated protein kinase catalytic subunit alpha-1) inhibits [this gene product] [HPRD, PhosphoSite, REACH, SIGNOR, Sparser, iPTMnet, phosphoELM; PMID 23583109, 28410655, 10090741]
49. Prkca inhibits [this gene product] [HPRD, NetworKIN, PhosphoSite, SIGNOR, iPTMnet, phosphoELM; PMID 17570479, 10090741, 7706316]
50. Prkcg (Protein kinase C gamma type) inhibits [this gene product] [HPRD, PhosphoSite, REACH, SIGNOR, iPTMnet, phosphoELM; PMID 28760828, 31441725, 10090741]
51. Ptpa (Serine/threonine-protein phosphatase 2A activator) activates [this gene product] [Cui2007, HINT, Wang; PMID 12435421, 14612456, 22235112]
52. Srpk2 acts on [this gene product] [HINT, PhosphoSite, REACH; PMID 23197718, 28826672, 30373880]
53. Abl2 acts on [this gene product] [HPRD, PhosphoSite, iPTMnet; PMID 19542604, 20110615]
54. Calm1 (Calmodulin-1) acts on [this gene product] [BioGRID, HPRD, REACH; PMID 2123288, 12464279]
55. Capn1 (Calpain-1 catalytic subunit) inhibits [this gene product] [CA1, Cui2007, SIGNOR, Wang; PMID 1730702, 25969760]
56. Capn2 (Calpain-2 catalytic subunit) inhibits [this gene product] [BioGRID, SIGNOR; PMID 14993287, 25969760]
57. Chek1 (Serine/threonine-protein kinase Chk1) acts on [this gene product] [HPRD, PhosphoSite, REACH, Sparser, iPTMnet, phosphoELM; PMID 20159774, 23550703]
58. Eif2ak2 (Interferon-induced, double-stranded RNA-activated protein kinase) activates [this gene product] [HPRD, PhosphoSite, SIGNOR, iPTMnet, phosphoELM; PMID 17725643, 32716602]
59. Mapk11 (Mitogen-activated protein kinase 11) inhibits [this gene product] [HINT, SIGNOR, iPTMnet; PMID 15632108, 9199504]
60. Mapk9 (Mitogen-activated protein kinase 9) acts on [this gene product] [HINT, HPRD, PhosphoSite, iPTMnet, phosphoELM; PMID 15228592, 17906291]
61. Ppp1ca (Serine/threonine-protein phosphatase PP1-alpha catalytic subunit) acts on [this gene product] [BioGRID, DEPOD, HINT; PMID 21489990, 16262633]
62. Prkcb (Protein kinase C beta type) inhibits [this gene product] [BioGRID, HPRD, PhosphoSite, SIGNOR, iPTMnet, phosphoELM; PMID 11104762, 10090741]
63. Rps6kb1 (Ribosomal protein S6 kinase beta-1) acts on [this gene product] [HINT, HPRD, PhosphoPoint, PhosphoSite, SPIKE, iPTMnet, phosphoELM; PMID 16364302, 17512525]
64. Alk (ALK tyrosine kinase receptor) activates [this gene product] [REACH, SIGNOR; PMID 33452442]
65. Alpl (Alkaline phosphatase, tissue-nonspecific isozyme) inhibits [this gene product] [SIGNOR; PMID 24646911]
66. Capn3 inhibits [this gene product] [SIGNOR; PMID 25969760]
67. Casp7 (Caspase-7) activates [this gene product] [HPRD, KEGG; PMID 12888622]
68. Csnk1g1 (Casein kinase I isoform gamma-1) activates [this gene product] [CA1, Cui2007, Wang; PMID 6412713]
69. Mapk14 (Mitogen-activated protein kinase 14) activates [this gene product] [SIGNOR, iPTMnet; PMID 20626350]
70. Marchf7 (E3 ubiquitin-protein ligase MARCHF7) inhibits [this gene product] [Lit-BM-17, SIGNOR; PMID 24905733]
71. Pink1 (Serine/threonine-protein kinase PINK1, mitochondrial) inhibits [this gene product] [SIGNOR; PMID 35059394]
72. Ppp1cb (Serine/threonine-protein phosphatase PP1-beta catalytic subunit) acts on [this gene product] [DEPOD; PMID 16262633]
73. Ppp1cc (Serine/threonine-protein phosphatase PP1-gamma catalytic subunit) acts on [this gene product] [DEPOD; PMID 16262633]
74. Ppp2r1a (Serine/threonine-protein phosphatase 2A 65 kDa regulatory subunit A alpha isoform) inhibits [this gene product] [SIGNOR; PMID 15525651]
75. Ppp2r5a (Serine/threonine-protein phosphatase 2A 56 kDa regulatory subunit alpha isoform) acts on [this gene product] [HPRD, HPRD-phos; PMID 12435421]
76. Prkce (Protein kinase C epsilon type) inhibits [this gene product] [HPRD, PhosphoSite, SIGNOR, iPTMnet, phosphoELM; PMID 10090741]
77. Prkci (Protein kinase C iota type) inhibits [this gene product] [HPRD, PhosphoSite, SIGNOR, iPTMnet, phosphoELM; PMID 10090741]
78. Prkcz (Protein kinase C zeta type) inhibits [this gene product] [HPRD, PhosphoSite, SIGNOR, iPTMnet, phosphoELM; PMID 10090741]
79. Pten (Phosphatidylinositol 3,4,5-trisphosphate 3-phosphatase and dual-specificity protein phosphatase PTEN) activates [this gene product] [SIGNOR; PMID 27221467]
80. Ttk (Dual specificity protein kinase TTK) activates [this gene product] [SIGNOR; PMID 11257498]
81. Ube4b (Ubiquitin conjugation factor E4 B) inhibits [this gene product] [SIGNOR; PMID 34078905]
82. Signalling regulators without a cited paper, each activates [this gene product]: Camk2b [Cui2007, Wang]; Camk2g, Tgm1 [Wang]; Cdk5r1 [KEGG, Wang]
83. Signalling regulators without a cited paper, each acts on [this gene product]: Cdk10, Cdk11b, Cdk12, Cdk16, Cdk17, Cdk18, Cdk19, Cdk20, Cdk4, Cdk6, Cdk7, Cdk8, Cdk9, Prkx [HPRD, PhosphoSite, phosphoELM]; Dyrk2 [HPRD, PhosphoSite, iPTMnet, phosphoELM]; Rps6ka5, Sik1 [iPTMnet]; Tbk1 [PhosphoSite]
84. Signalling regulators without a cited paper, each inhibits [this gene product]: Ppp2r5d [Wang]
85. Ar (Androgen receptor) induces transcription of [this gene product] [NTNU.Curated; PMID 17698582]
86. Binding partners, no direction known: Aatf [HPRD, Lit-BM-17, SPIKE; PMID 14697667]; Bin1 [HINT, IntAct; PMID 23399914, 28755476, 26395440]; Casp6 [HINT, HPRD; PMID 12888622, 15356202]; Csnk1a1 [BioGRID, HINT; PMID 7532213, 9771888]; Dctn1 [IntAct, Lit-BM-17, SPIKE; PMID 17932487, 26638075]; Egfr [HINT, Lit-BM-17; PMID 24658140, 25402006]; Ep300 [BioGRID, HINT; PMID 29734651, 20869593, 23962722]; Fkbp4 [DIP, IntAct; PMID 20133804]; Hsp90aa1 [BioGRID, HINT; PMID 27254664, 27495389, 30382094, 35760815]; Hsp90ab1 [IntAct, Lit-BM-17; PMID 24581495, 30382094]; Hspa8 [HINT, HPRD, IntAct; PMID 18500754, 29764935, 33961781, 14612456]; Lgmn [BioGRID, HINT; PMID 25326800, 28826672]; [this gene product] [BioGRID, DIP, HINT, HPRD, IntAct; PMID 16735465, 37398204, 17535890, 26436840, 16446437, 17468747, 19654187, 23213214, 27070645, 27460788, 28678775, 30158706, 30276465, 30720432, 30894745, 31537646, 32032505, 32050258, 33723967, 33972400, 34128081, 34588692, 35244536, 35247328, 35377792, 36114178, 36505939, 37143123, 37163117, 37236970, 37330290, 37337995, 37348495, 37402718, 37450599, 37798679, 37878719, 38030728, 38100415, 38553642, 38679331, 38746388, 38758288, 9353289, 10391244, 14697667, 30274285]; P4hb [IntAct, Lit-BM-17; PMID 24098548]; Psen1 [CA1, Cui2007, HPRD, Wang; PMID 9689133]; S100b [BioGRID, HINT, HPRD; PMID 11264299, 2833519]; Scrn1 [BioGRID, IntAct; PMID 31796108, 32812023]; Sqstm1 [HINT, InnateDB; PMID 15953362, 25686248]; Stau1 [HPRD, SPIKE; PMID 15121898]; Stub1 [BioGRID, HINT, HPRD, SPIKE; PMID 17304350, 23237806, 15447663, 16275660, 18292230, 20466727, 23696636, 31320752, 32022419, 32401531, 35107860, 35148989, 37086756, 37645969]; Tuba4a [HINT, HPRD, Lit-BM-17; PMID 19681044, 24251416, 9922135]; Tubb5 [Cui2007, HPRD, Wang; PMID 9922135]; Ube2w [BioGRID, HINT; PMID 31518613, 25436519]; Ywhab [HPRD, SPIKE; PMID 10840038]

Target: Mapt
Identifier: A2A5Y6